Ent-kaurene biosynthesis

Organism: Medicago truncatula
Source: Plant Reactome R-MTR-1119348; GO: ent-kaurene biosynthetic process (GO:0033332)

Inferred computationally, by protein orthology, from the curated rice pathway; names of forms and residue numbers follow that pathway's proteins.

Part of: Secondary metabolism

Steps in order:

1. ent-copalyl diphosphate synthase
geranylgeranyl diphosphate → ent-copalyl diphosphate
Compartment: plastid stroma
Catalyst: Ent-copalyl diphosphate synthase [chloroplast], ent-copalyl diphosphate synthase activity (EC 5.5.1.13)
Where:
  geranylgeranyl diphosphate = 2-trans,6-trans,10-trans-geranylgeranyl diphosphate
  ent-copalyl diphosphate = 5beta,9alpha,10alpha-labda-8(20),13-dien-15-yl diphosphate
  Ent-copalyl diphosphate synthase = any of gene38416, Homologues of ent-kaurene synthase
  Homologues of ent-kaurene synthase = any of LOC25497503, gene42753
Leads to: step 2

2. Ent-kaurene synthase
ent-copalyl diphosphate [plastid stroma] → PPi [chloroplast] + ent-kaur-16-ene [plastid stroma]
Catalyst: Homologues of ent-kaurene synthase [chloroplast], ent-kaurene synthase activity (EC 4.2.3.19)
Where:
  ent-kaur-16-ene = ent-kaurene

Participating genes (5): LOC11446526, LOC25486907, LOC25497503, gene38416, gene42753